Protoporphyrin-IX biosynthesis in Alkalibaculum sporogenes

Class: Porphyrin-containing compound metabolism. Proteins placed by automatic annotation (unreviewed entries).

Sub-pathway: 5-aminolevulinate from L-glutamyl-tRNA(Glu)
Step 1 of 2: glutamyl-tRNA reductase (EC 1.2.1.70). Genes: hemA (GC105_10790, A0A6A7KA15)
  (S)-4-amino-5-oxopentanoate + tRNA(Glu) + NADP(+) = L-glutamyl-tRNA(Glu) + NADPH + H(+) [RHEA:12344]
Step 2 of 2: glutamate-1-semialdehyde 2,1-aminomutase (EC 5.4.3.8). Genes: hemL (GC105_10815, A0A6A7K9R9)
  (S)-4-amino-5-oxopentanoate = 5-aminolevulinate [RHEA:14265]

Sub-pathway: coproporphyrinogen-III from 5-aminolevulinate
Step 1 of 4: porphobilinogen synthase (EC 4.2.1.24). Genes: hemB (GC105_10810, A0A6A7K9W0)
  2 5-aminolevulinate = porphobilinogen + 2 H2O + H(+) [RHEA:24064]
